Organism: Phytopseudomonas daroniae. Proteins placed by automatic annotation (unreviewed entries).

Sub-pathway: AMP from ADP
Step 1 of 1: adenylate kinase (EC 2.7.4.3). Genes: adk (DNK06_10000, A0A4Q9QNK5)
  AMP + ATP = 2 ADP [RHEA:12973]

Sub-pathway: AMP from adenine
Step 1 of 1: adenine phosphoribosyltransferase (EC 2.4.2.7). Genes: apt (DNK06_23155, A0A4Q9QFT8)
  AMP + diphosphate = 5-phospho-alpha-D-ribose 1-diphosphate + adenine [RHEA:16609]

Pathway: AMP biosynthesis via salvage pathway (purine metabolism) in Phytopseudomonas daroniae.
